MapMan bin: Photosynthesis > photophosphorylation > cyclic electron flow > PGR5-PGRL1 complex > component PGR5
Species: Oropetium thomaeum
Database: MapMan bin assignment (PLAZA 5.0)
Identifier: 1.1.6.1.1
Parent bin: Photosynthesis > photophosphorylation > cyclic electron flow > PGR5-PGRL1 complex

Genes assigned to this bin (1):
- Ot_Chr9_g26913
